EMBL GEMs Lactobacillus oeni DSM 19972, a genome-scale metabolic model of Lactobacillus oeni DSM 19972: subsystems with one or two reactions
The model file names no subsystems; reactions are grouped by the subsystem or pathway that their identifiers have in BiGG, VMH, KEGG or MetaCyc, so a group may be only a fragment of its pathway.

1 2 Propanediol Catabolism
1. R Propane 1 2 diol dehydratase (12PPDRDH)
   (R)-Propane-1,2-diol → H2O + Propanal  (cytosol)
2. Alcohol dehydrogenase Propanal (ALCD3ir), EC 1.1.1.202
   H+ + NADH + Propanal ⇌ NAD+ + 1-Propanol  (cytosol)
   Genes: WP_083479334.1

Ubiquinone and other terpenoid-quinone biosynthesis
1. 2 succinyl 6 hydroxy 2 4 cyclohexadiene 1 carboxylate synthase (2S6HCCi), EC 2.2.1.9, 2.5.1.64, 4.1.1.71
   2-Oxoglutarate + H+ + Isochorismate → 2-Succinyl-6-hydroxy-2,4-cyclohexadiene-1-carboxylate + CO2 + Pyruvate  (cytosol)

Carbohydrate Metabolism
1. Acetolactate decarboxylase (ACLDC), EC 4.1.1.5
   (S)-2-Acetolactate + H+ → CO2 + R Acetoin  (cytosol)
   Genes: WP_057895768.1

Alternate Carbon, Butanediol Metabolism
1. Acetoin dehydrogenase (ACTD2)
   CoA + NAD+ + R Acetoin → Acetaldehyde + Acetyl-CoA + H+ + NADH  (cytosol)
   Genes: WP_057895784.1 and WP_057895785.1 and WP_057895786.1 and WP_057895787.1

Pyruvate Met
1. Acylphosphatase (2) (ACYP_2), EC 3.6.1.7
   Acetyl phosphate + H2O → Acetate + H+ + Phosphate  (cytosol)
   Genes: WP_057896212.1

Nucleotides
1. Adenylate kinase (d form) (ADKd)
   DAMP + DATP ⇌ 2 DADP  (cytosol)
   Genes: WP_057896924.1

Purine metabolism (De novo)
1. Phosphoribosylaminoimidazole carboxylase  ATP dependent (AIRC1)
   5-amino-1-(5-phospho-D-ribosyl)imidazole + ATP + CO2 + H2O → 5-amino-1-(5-phospho-D-ribosyl)imidazole-4-carboxylate + ADP + 2 H+ + Phosphate  (cytosol)
   Genes: WP_057896048.1 and WP_057896106.1

Glycerolipid metabolism
1. Alcohol dehydrogenase  glycerol  NADP (ALCD19y), EC 1.1.1.72
   D-Glyceraldehyde + H+ + NADPH → Glycerol + NADP+  (cytosol)
   Genes: WP_057895436.1 or WP_057896392.1
2. Dihydroxyacetone kinase (DHAK), EC 2.7.1.29
   ATP + Dihydroxyacetone → ADP + Dihydroxyacetone phosphate + H+  (cytosol)
   Genes: WP_057895718.1 or WP_057895782.1

Urea cycle/amino group metabolism
1. Arginase (ARGN), EC 3.5.3.1
   L-Arginine + H2O → Ornithine + Urea  (cytosol)

Glycine, serine and threonine metabolism
1. Betaine-aldehyde dehydrogenase (BETALDHx), EC 1.2.1.8
   Betaine aldehyde + H2O + NAD+ → Glycine betaine + 2 H+ + NADH  (cytosol)
2. Glycine-cleavage complex (GCCa), EC 1.4.4.2
   Glycine + H+ + Lipoylprotein → CO2 + S Aminomethyldihydrolipoylprotein  (cytosol)

Other Amino Acid Metabolism
1. Choline dehydrogenase (CHOLD), EC 1.1.1.1
   Choline + NAD+ → Betaine aldehyde + H+ + NADH  (cytosol)
   Genes: WP_057896019.1

Alternate Carbon and Nitrogen source, Amines and Polyamines Metabolism
1. CHOLINE-SULFATASE-RXN (CHOLSH), EC 3.1.6.6
   H2O + Choline sulfate → Choline + H+ + Sulfate  (cytosol)

Secondary transporters
1. Chorismate transport inout via proton symport (CHORt2)
   H+ [extracellular space] + Chorismate [extracellular space] ⇌ Chorismate [cytosol] + H+ [cytosol]

Polyprenyl Metabolism
1. Decaprenyl synthase (DPPS), EC 2.5.1.91
   Farnesyl diphosphate + 7 Isopentenyl diphosphate → 7 Diphosphate + All trans Decaprenyl diphosphate  (cytosol)
2. Undecaprenyl-diphosphate synthase (UDPDPS)
   Isopentenyl diphosphate + All trans Decaprenyl diphosphate → Diphosphate + Undecaprenyl diphosphate  (cytosol)
   Genes: WP_057896253.1

Fatty acid synthesis
1. Fatty acid biosynthesis (n-C20:0) (FASC200ACP)
   3 H+ + Malonyl-[acyl-carrier protein] + 2 NADPH + Octadecanoyl-ACP (n-C18:0ACP) → Acyl carrier protein + CO2 + H2O + 2 NADP+ + Eicosanoyl-ACP (n-C20:0)  (cytosol)

Fructose and mannose metabolism
1. D Fructose 1 phosphate D glyceraldehyde 3 phosphate lyase (FBA2), EC 4.1.2.13
   D-Fructose 1-phosphate ⇌ Dihydroxyacetone phosphate + D-Glyceraldehyde  (cytosol)
   Genes: WP_057896975.1

Phosphate and sulfur
1. FMN dependent monooxygenase  butanesulfonate (FDMO2_1)
   O2 + Butanesulfonate + Flavin mononucleotide reduced → Butanal + FMN + H+ + H2O + Sulfite  (cytosol)
2. Sulfite reductase  NADPH2 (SULR_1), EC 1.8.1.2
   4 H+ + 3 NADPH + Sulfite → 3 H2O + Hydrogen sulfide + 3 NADP+  (cytosol)

Energy Metabolism
1. Quinon:iron(III) oxidoreductase (FERIRDe)
   2 Fe3+ [extracellular space] + Ubiquinol [cytosol] → 2 Fe2+ [extracellular space] + 2 H+ [extracellular space] + Ubiquinone [cytosol]
2. NAD:FAD oxidoreductase (NADFADOR)
   FADH2 + 2 NAD+ + Ferredoxin (reduced form 4:2) ⇌ FAD + 2 NADH + Ferredoxin (oxidized form 4:2)  (cytosol)

One carbon pool by folate
1. Glycine cleavage complex (GCCb), EC 2.1.2.10
   5,6,7,8-Tetrahydrofolate + S Aminomethyldihydrolipoylprotein → 5,10-Methylenetetrahydrofolate + Ammonium + Dihydrolipolprotein  (cytosol)

Galactose metabolism
1. Beta-glucuronidase (tryptophanyl) (GLCAASE3)
   H2O + Tryptophanyl-beta-D-glucuronide → D-Glucuronate + H+ + L-Tryptophan  (cytosol)
2. Glucuronosyltransferase (tryptophanyl) (GLCURT)
   L-Tryptophan + UDP-D-glucuronate ⇌ UDP + Tryptophanyl-beta-D-glucuronide  (cytosol)

Glutamate metabolism
1. Glutamine synthetase (GLNS), EC 6.3.1.2
   ATP + L-Glutamate + Ammonium → ADP + L-Glutamine + H+ + Phosphate  (cytosol)
   Genes: WP_057896660.1
2. Glutamate synthase (NADPH) (GLUSy), EC 1.4.1.13
   2-Oxoglutarate + L-Glutamine + H+ + NADPH → 2 L-Glutamate + NADP+  (cytosol)
   Genes: WP_057896121.1 and WP_057896122.1

DGLU transport
1. D glutamate transport in via proton symport (GLU_Dt2)
   H+ [extracellular space] + D-Glutamate [extracellular space] → D-Glutamate [cytosol] + H+ [cytosol]

Glyoxylate Metabolism
1. Glycerate kinase (GLYCK), EC 2.7.1.31
   ATP + (R)-Glycerate → 3-Phospho-D-glycerate + ADP + H+  (cytosol)
   Genes: WP_057895335.1

Glyoxylate and dicarboxylate metabolism
1. Glycolate oxidase (GLYCTO1), EC 1.1.3.15
   Glycolate + O2 → Glyoxylate + Hydrogen peroxide  (cytosol)
   Genes: WP_057895774.1

Calvin cycle/Pentose phosphate pathway
1. Glyoxalase I; Ni-dependent (GLYOX_1), EC 4.4.1.5
   (R)-S-Lactoylglutathione ⇌ Reduced glutathione + Methylglyoxal  (cytosol)

Glutathione metabolism
1. Glutathione peridoxase (GTHPi), EC 1.11.1.9
   2 Reduced glutathione + Hydrogen peroxide → Oxidized glutathione + 2 H2O  (cytosol)
   Genes: WP_057896424.1

Putative Transporters
1. 3-hydroxycinnamic acid transport via proton symport, reversible (HCINNMt2r)
   3-hydroxycinnamic acid [extracellular space] + H+ [extracellular space] ⇌ 3-hydroxycinnamic acid [cytosol] + H+ [cytosol]

Central Metabolism
1. Inositol 2-dehydrogenase (INS2D), EC 1.1.1.18
   Myo-Inositol + NAD+ → H+ + NADH + 2-Inosose  (cytosol)
   Genes: WP_083479364.1

ATP-driven transport
1. L-lysine transport via ABC system (LYSabc), EC 3.6.3.21
   ATP [cytosol] + H2O [cytosol] + L-Lysine [extracellular space] → ADP [cytosol] + H+ [cytosol] + L-Lysine [cytosol] + Phosphate [cytosol]
   Genes: WP_057895352.1
2. L-threonine transport via ABC system (THRabc)
   ATP [cytosol] + H2O [cytosol] + L-Threonine [extracellular space] → ADP [cytosol] + H+ [cytosol] + Phosphate [cytosol] + L-Threonine [cytosol]
   Genes: WP_057895948.1 and WP_057895950.1 and WP_057895951.1 and WP_057896024.1 and WP_083479367.1

Starch and sucrose metabolism
1. Alpha glucosidase (MALT), EC 3.2.1.20
   H2O + Maltose → 2 D-Glucose  (cytosol)
   Genes: WP_057895732.1

Terpenoid backbone biosynthesis
1. 2C-methyl-D-erythritol 2,4 cyclodiphosphate dehydratase (MECDPDH_syn)
   2-C-methyl-D-erythritol 2,4-cyclodiphosphate + NADPH → 1-hydroxy-2-methyl-2-(E)-butenyl 4-diphosphate + H2O + NADP+  (cytosol)

Nicotinate and nicotinamide metabolism
1. NAPRTase (NAPRT), EC 2.4.2.11
   H+ + Nicotinate + 5-Phospho-alpha-D-ribose 1-diphosphate → Nicotinate D-ribonucleotide + Diphosphate  (cytosol)
   Genes: WP_057896771.1 or WP_057896839.1

Other
1. Ammomnium proton dissociation (NH3c)
   H+ + Ammonia ⇌ Ammonium  (cytosol)
   Genes: none (spontaneous)

Nitrogen metabolism
1. Nitrate reductase (Menaquinol-8) (periplasm) (NO3R2bpp), EC 1.7.99.4
   Menaquinol 8 [cytosol] + Nitrate [periplasm] → Menaquinone 8 [cytosol] + H2O [periplasm] + Nitrite [periplasm]
2. Nitrite Reductase (Ubiquinole-8, periplasm) (NTRIR3pp)
   3 Ubiquinol-8 [cytosol] + 2 H+ [periplasm] + Nitrite [periplasm] → 3 Ubiquinone-8 [cytosol] + 2 H2O [periplasm] + Ammonium [periplasm]

Biomass and maintenance functions
1. Nucleoside-triphosphatase (ATP) (NTP1), EC 3.6.4.9
   ATP + H2O → ADP + H+ + Phosphate  (cytosol)
   Genes: WP_057895286.1 or WP_057896267.1 or WP_057896651.1
2. ATP maintenance requirement (ATPM), EC 3.6.1.15, 3.6.1.3, 3.6.1.5
   ATP + H2O → ADP + H+ + Phosphate  (cytosol)
   Genes: none (spontaneous)

Arabinogalactan biosynthesis
1. Rhamnosyltransferase (LPS O16 antigen biosynthesis) (O16RHAT)
   DTDP-L-rhamnose + Undecaprenyl diphospho N-acetyl-glucosamine → DTDP + H+ + Rhamanosyl-N-acetylglucosamyl-undecaprenyl diphosphate  (cytosol)

Amino Acid Metabolism
1. Pyridoxal-5-phosphate synthase (PLPS)
   Glyceraldehyde 3-phosphate + L-Glutamine + Alpha-D-Ribose 5-phosphate → L-Glutamate + H+ + 3 H2O + Phosphate + Pyridoxal 5'-phosphate  (cytosol)
2. Ornithine transacetylase (ORNTAC), EC 2.3.1.35
   N2-Acetyl-L-ornithine + L-Glutamate ⇌ N-Acetyl-L-glutamate + Ornithine  (cytosol)
   Genes: WP_057895691.1 or WP_057895770.1

Sulfur metabolism
1. PAPSSH, EC 3.6.2.2
   H2O + 3'-Phosphoadenylyl sulfate → 2 H+ + Adenosine 3',5'-bisphosphate + Sulfate  (cytosol)
2. Thiosulfate Reductase (TSULR3e), EC 2.8.1.3
   2 Reduced glutathione + Thiosulfate ⇌ Oxidized glutathione + Hydrogen sulfide + Sulfite  (cytosol)

TCA cycle
1. Pyruvate carboxylase (PC), EC 6.4.1.1
   ATP + Bicarbonate + Pyruvate → ADP + H+ + Oxaloacetate + Phosphate  (cytosol)
   Genes: WP_057896870.1
2. Pyruvate dehydrogenase (dihydrolipoamide dehydrogenase) reversible (PDHcr), EC 1.8.1.4
   NAD+ + Dihydrolipoamide → H+ + NADH + Lipoamide  (cytosol)
   Genes: WP_042253022.1 or WP_057895499.1 or WP_057895787.1

Gluconeogenesis
1. Pyruvate dehydrogenase (lipoamide) (PDHa), EC 1.2.4.1
   H+ + Pyruvate + Lipoamide → CO2 + S-Acetyldihydrolipoamide  (cytosol)
   Genes: WP_042253022.1
2. Pyruvate dehydrogenase (dihydrolipoamide) reversible (PDHbr), EC 2.3.1.12
   CoA + S-Acetyldihydrolipoamide ⇌ Acetyl-CoA + Dihydrolipoamide  (cytosol)

Propanoate metabolism
1. Propionyl-CoA carboxylase (PPCOAC), EC 6.4.1.3
   ATP + Bicarbonate + Propanoyl-CoA → ADP + H+ + (S)-Methylmalonyl-CoA + Phosphate  (cytosol)

Respiration
1. Polyphosphate kinase (PPK2r)
   ATP + Diphosphate → ADP + Inorganic triphosphate  (cytosol)
   Genes: WP_057896167.1

Vitamins and Cofactor Biosynthesis
1. Phosphopantothenate-cysteine ligase (PPNCL), EC 6.3.2.5
   D-4'-Phosphopantothenate + CTP + L-Cysteine → N-((R)-4-Phosphopantothenoyl)-L-cysteine + CDP + H+ + Phosphate  (cytosol)
   Genes: WP_057896656.1

Glycogen and sucrose metabolism
1. Sucrose-phosphate phosphatase (SPP), EC 3.1.3.24
   H2O + Sucrose 6-phosphate → Phosphate + Sucrose  (cytosol)

Alanine, aspartate and glutamate metabolism
1. Serine-pyruvate aminotransferase (SPTc), EC 2.6.1.51
   Pyruvate + L-Serine ⇌ L-Alanine + Hydroxypyruvate  (cytosol)

Lipopolysaccharide biosynthesis
1. DTDP-4-dehydrorhamnose reductase (TDPDRRr), EC 1.1.1.133
   DTDP-L-rhamnose + NADP+ ⇌ DTDP-4-dehydro-6-deoxy-L-mannose + H+ + NADPH  (cytosol)
   Genes: WP_057896488.1

Glycine, serine, alanine, and threonine metabolism
1. L-allo-Threonine Aldolase (THRA2i), EC 4.1.2.5
   L-Allo-threonine → Acetaldehyde + Glycine  (cytosol)
   Genes: WP_057896008.1
2. Threonine aldolase (THRAi), EC 4.1.2.5
   L-Threonine → Acetaldehyde + Glycine  (cytosol)
   Genes: WP_057896008.1

Nucleotide interconversion
1. TMDSf, EC 2.1.1.45
   DUMP + Reduced FMN + 5,10-Methylenetetrahydrofolate → DTMP + FMN + 5,6,7,8-Tetrahydrofolate  (cytosol)

Tryptophan metabolism
1. Tryptophan transaminase (TRPTA), EC 2.6.1.27
   2-Oxoglutarate + L-Tryptophan ⇌ L-Glutamate + Indolepyruvate  (cytosol)
   Genes: WP_057896059.1 or WP_057896515.1

Aminosugar metabolism
1. UDP-N-acetyl-D-glucosamine 2-epimerase (Hydrolysis) (UAG2EMA), EC 5.1.3.7
   H2O + UDP-N-acetyl-D-glucosamine → N-Acetyl-D-mannosamine + H+ + UDP  (cytosol)
   Genes: WP_057896896.1